Hypericibacter-adhaerens (paromita98/RECONSTRUCTION-OF-GENOME-SCALE-METABOLIC-MODEL): ascorbate recycling (cytosolic)
Organism: Hypericibacter adhaerens
4 reactions and 1 gene.

- 3 H+ + NADH + 2 Ascorbate radical -> NAD + 2 L-Ascorbate in the cytosol. NADH:monodehydroascorbate oxidoreductase (EC 1.6.5.4), encoded by NZ_CP042582_1_2610258_2608333.
- H2O2 + L-Ascorbate -> 2 H2O + Dehydroascorbate in the cytosol. L-Ascorbate:hydrogen-peroxide oxidoreductase (EC 1.11.1.11), no gene assigned.
- Oxidized glutathione + L-Ascorbate -> 2 GSH + Dehydroascorbate in the cytosol. Glutathione:dehydroascorbate oxidoreductase (EC 1.8.5.1), no gene assigned.
- 2 H+ + 2 Ascorbate radical -> L-Ascorbate + Dehydroascorbate in the cytosol. rxn02280 (EC 1.11.1.11), no gene assigned.